A KEGG organism pathway
Organism: Alkalibacterium sp. f15 (Prokaryotes > Bacteria > Bacilli > Alkalibacterium)
Genes are placed on KEGG's reference pathway by orthology. The organism may not use every step.
Only part of this genome's gene assignments is listed here.

Reactions
  Acetyl-[acyl-carrier protein] + Malonyl-[acyl-carrier protein] => Acetoacetyl-[acp]. Acetyl-[acyl-carrier protein] + Malonyl-[acyl-carrier protein] <=> Acetoacetyl-[acp] + CO2 + Acyl-carrier protein (R04355, EC 2.3.1.179). Catalysed by 3-oxoacyl-[acyl-carrier-protein] synthase II: fabF (ACO1PF_00915).
  Butyryl-[acp] + Malonyl-[acyl-carrier protein] => 3-Oxohexanoyl-[acp]. Butyryl-[acp] + Malonyl-[acyl-carrier protein] <=> 3-Oxohexanoyl-[acp] + CO2 + Acyl-carrier protein (R04952, EC 2.3.1.179). Catalysed by 3-oxoacyl-[acyl-carrier-protein] synthase II: fabF.
  Hexanoyl-[acp] + Malonyl-[acyl-carrier protein] => 3-Oxooctanoyl-[acp]. Hexanoyl-[acp] + Malonyl-[acyl-carrier protein] <=> 3-Oxooctanoyl-[acp] + CO2 + Acyl-carrier protein (R04957, EC 2.3.1.179). Catalysed by 3-oxoacyl-[acyl-carrier-protein] synthase II: fabF.
  Octanoyl-[acp] + Malonyl-[acyl-carrier protein] => 3-Oxodecanoyl-[acp]. Octanoyl-[acp] + Malonyl-[acyl-carrier protein] <=> 3-Oxodecanoyl-[acp] + CO2 + Acyl-carrier protein (R04960, EC 2.3.1.179). Catalysed by 3-oxoacyl-[acyl-carrier-protein] synthase II: fabF.
  Decanoyl-[acp] + Malonyl-[acyl-carrier protein] => 3-Oxododecanoyl-[acp]. Decanoyl-[acp] + Malonyl-[acyl-carrier protein] <=> 3-Oxododecanoyl-[acp] + CO2 + Acyl-carrier protein (R04963, EC 2.3.1.179). Catalysed by 3-oxoacyl-[acyl-carrier-protein] synthase II: fabF.
  Dodecanoyl-[acyl-carrier protein] + Malonyl-[acyl-carrier protein] => 3-Oxotetradecanoyl-[acp]. Dodecanoyl-[acyl-carrier protein] + Malonyl-[acyl-carrier protein] <=> 3-Oxotetradecanoyl-[acp] + CO2 + Acyl-carrier protein (R04726, EC 2.3.1.179). Catalysed by 3-oxoacyl-[acyl-carrier-protein] synthase II: fabF.
  Tetradecanoyl-[acp] + Malonyl-[acyl-carrier protein] => 3-Oxohexadecanoyl-[acp]. Tetradecanoyl-[acp] + Malonyl-[acyl-carrier protein] <=> 3-Oxohexadecanoyl-[acp] + CO2 + Acyl-carrier protein (R04968, EC 2.3.1.179). Catalysed by 3-oxoacyl-[acyl-carrier-protein] synthase II: fabF.
  Acetyl-CoA <=> Malonyl-CoA. ATP + Acetyl-CoA + HCO3- <=> ADP + Orthophosphate + Malonyl-CoA (R00742, EC 6.4.1.2). Catalysed by acetyl-CoA carboxylase, biotin carboxylase subunit: accC (ACO1PF_00900); acetyl-CoA carboxylase carboxyl transferase subunit beta: accD (ACO1PF_00895); acetyl-CoA carboxylase biotin carboxyl carrier protein: accB (ACO1PF_00910).
  Acyl-[acyl-carrier protein] + Malonyl-[acyl-carrier protein] => 3-Oxoacyl-[acyl-carrier protein]. Acyl-[acyl-carrier protein] + Malonyl-[acyl-carrier protein] <=> 3-Oxoacyl-[acyl-carrier protein] + CO2 + Acyl-carrier protein (R02768, EC 2.3.1.179). Catalysed by 3-oxoacyl-[acyl-carrier-protein] synthase II: fabF.
  Hexadecanoyl-[acp] + Malonyl-[acyl-carrier protein] => 3-Oxostearoyl-[acp]. Hexadecanoyl-[acp] + Malonyl-[acyl-carrier protein] <=> 3-Oxostearoyl-[acp] + Acyl-carrier protein + CO2 (R07762, EC 2.3.1.179). Catalysed by 3-oxoacyl-[acyl-carrier-protein] synthase II: fabF.

This pathway is Fatty acid biosynthesis - Alkalibacterium sp. f15.
KEGG pathway alkf00061
Class: Metabolism > Lipid metabolism

Modules complete in this genome
  Fatty acid biosynthesis, elongation (M00083)
